# Toll-like receptor signaling pathway - Zygosaccharomyces rouxii
KEGG pathway zro04620
Organism: Zygosaccharomyces rouxii (Eukaryotes > Fungi > Ascomycetes > Saccharomycetes)
Projected from a reference pathway through KEGG orthologs, so not all of it need apply to this organism.
Class: Organismal Systems > Immune system

[Genes]
ZYRO0A12826g: mitogen-activated serine/threonine-protein kinase KSS1 [K04371; EC 2.7.11.24]
ZYRO0C13156g: mitogen-activated serine/threonine-protein kinase FUS3 [K04371; EC 2.7.11.24]
ZYRO0D06182g: mitogen-activated protein kinase HOG1 [K04441; EC 2.7.11.24]
